Organism: Leucothrix arctica. Proteins placed by automatic annotation (unreviewed entries).

Member: cytochrome-c oxidase (EC 7.1.1.9). Genes: ccoN (DKT75_03385, A0A317CIW9), ctaD (DKT75_01935, A0A317CK19)
  4 Fe(II)-[cytochrome c] + O2 + 8 H(+)(in) = 4 Fe(III)-[cytochrome c] + 2 H2O + 4 H(+)(out) [RHEA:11436]
Other members. Genes: ccoP (DKT75_03400, A0A317CQ36)

Pathway: oxidative phosphorylation (energy metabolism) in Leucothrix arctica.
